Pyrimidine metabolism - Vibrio lentus
KEGG pathway vle00240
Organism: Vibrio lentus (Prokaryotes > Bacteria > other Gammaproteobacteria > Vibrio)
The steps and any description are KEGG's general ones. This genome's genes are matched to them by orthology.
Class: Metabolism > Nucleotide metabolism

## De novo pyrimidine biosynthesis, glutamine (+ PRPP) => UMP (module M00051, complete in this genome)
1) L-Glutamine => Carbamoyl phosphate. 2 ATP + L-Glutamine + HCO3- + H2O <=> 2 ADP + Orthophosphate + L-Glutamate + Carbamoyl phosphate (R00575, EC 6.3.5.5). Catalysed by carbamoyl-phosphate synthase large subunit: carB (ISX51_09355); carbamoyl-phosphate synthase small subunit: carA (ISX51_09350).
2) Carbamoyl phosphate => N-Carbamoyl-L-aspartate. Carbamoyl phosphate + L-Aspartate <=> Orthophosphate + N-Carbamoyl-L-aspartate (R01397, EC 2.1.3.2). Catalysed by aspartate carbamoyltransferase catalytic subunit: pyrB (ISX51_01975), pyrB (ISX51_02870); aspartate carbamoyltransferase regulatory subunit: pyrI (ISX51_01980), pyrI (ISX51_02875).
3) N-Carbamoyl-L-aspartate <=> (S)-Dihydroorotate. (S)-Dihydroorotate + H2O <=> N-Carbamoyl-L-aspartate (R01993, EC 3.5.2.3). Catalysed by dihydroorotase: pyrC (ISX51_16785).
4) (S)-Dihydroorotate <=> Orotate. (S)-Dihydroorotate + Quinone <=> Orotate + Hydroquinone (R01868, EC 1.3.5.2). Catalysed by dihydroorotate dehydrogenase: pyrD (ISX51_15600).
5) Orotate + 5-Phospho-alpha-D-ribose 1-diphosphate <=> Orotidine 5'-phosphate. Orotidine 5'-phosphate + Diphosphate <=> Orotate + 5-Phospho-alpha-D-ribose 1-diphosphate (R01870, EC 2.4.2.10). Catalysed by orotate phosphoribosyltransferase: pyrE (ISX51_00725).
6) Orotidine 5'-phosphate => UMP. Orotidine 5'-phosphate <=> UMP + CO2 (R00965, EC 4.1.1.23). Catalysed by orotidine-5'-phosphate decarboxylase: pyrF (ISX51_12430).

## Pyrimidine ribonucleotide biosynthesis, UMP => UDP/UTP,CDP/CTP (module M00052, complete in this genome)
1) UMP <=> UDP. ATP + UMP <=> ADP + UDP (R00158, EC 2.7.4.22). Catalysed by uridylate kinase: pyrH (ISX51_05160).
2) UDP <=> UTP. ATP + UDP <=> ADP + UTP (R00156, EC 2.7.4.6). Catalysed by nucleoside-diphosphate kinase: ndk (ISX51_10015).
3) UTP => CTP. ATP + UTP + Ammonia <=> ADP + Orthophosphate + CTP (R00571, EC 6.3.4.2). Catalysed by CTP synthase: ISX51_03810. Alternatively: ATP + UTP + L-Glutamine + H2O <=> ADP + Orthophosphate + CTP + L-Glutamate (R00573, EC 6.3.4.2). Catalysed by CTP synthase: ISX51_03810.
4) CTP <=> CDP. ATP + CDP <=> ADP + CTP (R00570, EC 2.7.4.6). Catalysed by nucleoside-diphosphate kinase: ndk.

## Deoxyribonucleotide biosynthesis, ADP/GDP/CDP/UDP => dATP/dGTP/dCTP/dUTP (module M00053, complete in this genome)
1) ADP => dADP. dADP + Thioredoxin disulfide + H2O <=> Thioredoxin + ADP (R02017, EC 1.17.4.1). Catalysed by ribonucleoside-diphosphate reductase alpha chain: nrdA (ISX51_07365); ribonucleoside-diphosphate reductase beta chain: nrdB (ISX51_07360).
2) dADP => dATP. ATP + dADP <=> ADP + dATP (R01137, EC 2.7.4.6). Catalysed by nucleoside-diphosphate kinase: ndk.
3) New starting compound: GDP => dGDP. dGDP + Thioredoxin disulfide + H2O <=> GDP + Thioredoxin (R02019, EC 1.17.4.1). Catalysed by ribonucleoside-diphosphate reductase alpha chain: nrdA; ribonucleoside-diphosphate reductase beta chain: nrdB.
4) dGDP => dGTP. ATP + dGDP <=> ADP + dGTP (R01857, EC 2.7.4.6). Catalysed by nucleoside-diphosphate kinase: ndk.
5) New starting compound: CDP => dCDP. dCDP + Thioredoxin disulfide + H2O <=> Thioredoxin + CDP (R02024, EC 1.17.4.1). Catalysed by ribonucleoside-diphosphate reductase alpha chain: nrdA; ribonucleoside-diphosphate reductase beta chain: nrdB.
6) dCDP <=> dCTP. ATP + dCDP <=> ADP + dCTP (R02326, EC 2.7.4.6). Catalysed by nucleoside-diphosphate kinase: ndk.
7) New starting compound: UDP => dUDP. dUDP + Thioredoxin disulfide + H2O <=> Thioredoxin + UDP (R02018, EC 1.17.4.1). Catalysed by ribonucleoside-diphosphate reductase alpha chain: nrdA; ribonucleoside-diphosphate reductase beta chain: nrdB.
8) dUDP <=> dUTP. ATP + dUDP <=> ADP + dUTP (R02331, EC 2.7.4.6). Catalysed by nucleoside-diphosphate kinase: ndk.

## Pyrimidine deoxyribonucleotide biosynthesis, UDP => dTTP (module M00938, partly present)
1) UDP => dUDP. Reaction R02018 (nrdA, nrdB), as in step 7 of module M00053.
2) dUDP <=> dUTP. Reaction R02331 (ndk), as in step 8 of module M00053.
3) dUTP => dUMP. Reaction R02100. No gene is listed for this step.
4) dUMP => dTMP. dUMP + 5,10-Methylenetetrahydrofolate <=> Dihydrofolate + dTMP (R02101, EC 2.1.1.45). Catalysed by thymidylate synthase: ISX51_09600.
5) dTMP => dTDP. ATP + dTMP <=> ADP + dTDP (R02094, EC 2.7.4.9). Catalysed by dTMP kinase: tmk (ISX51_06520).
6) dTDP <=> dTTP. ATP + dTDP <=> ADP + dTTP (R02093, EC 2.7.4.6). Catalysed by nucleoside-diphosphate kinase: ndk.

## Further reactions
  Uracil => UMP. UMP + Diphosphate <=> Uracil + 5-Phospho-alpha-D-ribose 1-diphosphate (R00966, EC 2.4.2.9). Catalysed by uracil phosphoribosyltransferase: upp (ISX51_05315).
  UMP => Uridine. UMP + H2O <=> Uridine + Orthophosphate (R00963, EC 3.1.3.5, 3.1.3.-). Catalysed by 5'-nucleotidase: ISX51_19160; 5'/3'-nucleotidase: surE (ISX51_03840); pyrimidine 5'-nucleotidase: yjjG (ISX51_20325); 5'-nucleotidase / UDP-sugar diphosphatase: ushA (ISX51_10815).
  Uridine => UMP. ATP + Uridine <=> ADP + UMP (R00964, EC 2.7.1.48). Catalysed by uridine kinase: udk (ISX51_06430).
  UMP => Uracil. UMP + H2O <=> Uracil + D-Ribose 5-phosphate (R12955, EC 3.2.2.10). Catalysed by pyrimidine/purine-5'-nucleotide nucleosidase: ppnN (ISX51_04955).
  Uridine => UMP. UTP + Uridine <=> UDP + UMP (R00967). Catalysed by uridine kinase: udk.
  Uridine => UMP. GTP + Uridine <=> GDP + UMP (R00968, EC 2.7.1.48). Catalysed by uridine kinase: udk.
  Uridine => UMP. ITP + Uridine <=> IDP + UMP (R00970). Catalysed by uridine kinase: udk.
  Uridine <=> Uracil. Uridine + Orthophosphate <=> Uracil + alpha-D-Ribose 1-phosphate (R01876, EC 2.4.2.2, 2.4.2.3). Catalysed by uridine phosphorylase: udp (ISX51_12290); purine/pyrimidine-nucleoside phosphorylase: ISX51_23435.
  Uridine => UMP. dGTP + Uridine <=> dGDP + UMP (R01880). Catalysed by uridine kinase: udk.
  Uridine => UMP. dTTP + Uridine <=> dTDP + UMP (R02097). Catalysed by uridine kinase: udk.
  Uridine => UMP. dCTP + Uridine <=> dCDP + UMP (R02327). Catalysed by uridine kinase: udk.
  Uridine => UMP. dUTP + Uridine <=> dUDP + UMP (R02332). Catalysed by uridine kinase: udk.
  dUMP => dUDP. ATP + dUMP <=> ADP + dUDP (R02098, EC 2.7.4.9). Catalysed by dTMP kinase: tmk.
  dUMP => Deoxyuridine. dUMP + H2O <=> Deoxyuridine + Orthophosphate (R02102, EC 3.1.3.5, 3.1.3.89, 3.1.3.-). Catalysed by 5'-nucleotidase: ISX51_19160; 5'/3'-nucleotidase: surE; 5'-deoxynucleotidase: yfbR (ISX51_11555); pyrimidine 5'-nucleotidase: yjjG; 5'-nucleotidase / UDP-sugar diphosphatase: ushA.
  Deoxyuridine => dUMP. ATP + Deoxyuridine <=> ADP + dUMP (R02099, EC 2.7.1.21). Catalysed by thymidine kinase: ISX51_12625.
  Deoxyuridine <=> Uracil. Deoxyuridine + Orthophosphate <=> Uracil + 2-Deoxy-D-ribose 1-phosphate (R02484, EC 2.4.2.3, 2.4.2.4). Catalysed by uridine phosphorylase: udp; thymidine phosphorylase: deoA (ISX51_04500).
  dTMP => Thymidine. dTMP + H2O <=> Thymidine + Orthophosphate (R01569, EC 3.1.3.5, 3.1.3.89, 3.1.3.-). Catalysed by 5'-nucleotidase: ISX51_19160; 5'/3'-nucleotidase: surE; 5'-deoxynucleotidase: yfbR; pyrimidine 5'-nucleotidase: yjjG; 5'-nucleotidase / UDP-sugar diphosphatase: ushA.
  Thymidine => dTMP. ATP + Thymidine <=> ADP + dTMP (R01567, EC 2.7.1.21). Catalysed by thymidine kinase: ISX51_12625.
  dTMP => Thymine. dTMP + H2O <=> Thymine + 2-Deoxy-D-ribose 1-phosphate (R12956, EC 3.2.2.10). Catalysed by pyrimidine/purine-5'-nucleotide nucleosidase: ppnN.
  Thymidine <=> Thymine + 2-Deoxy-D-ribose 1-phosphate. Thymidine + Orthophosphate <=> Thymine + 2-Deoxy-D-ribose 1-phosphate (R01570, EC 2.4.2.2, 2.4.2.4). Catalysed by thymidine phosphorylase: deoA; purine/pyrimidine-nucleoside phosphorylase: ISX51_23435.
  dTTP => dTMP. dTTP + H2O <=> dTMP + Diphosphate (R11323, EC 3.6.1.9, 3.6.1.-). Catalysed by nucleoside triphosphate diphosphatase: mazG (ISX51_03805); nucleoside triphosphate pyrophosphatase: ISX51_08780.
  UTP => UMP. UTP + H2O <=> UMP + Diphosphate (R00662, EC 3.6.1.9, 3.6.1.-). Catalysed by nucleoside triphosphate diphosphatase: mazG; nucleoside triphosphate pyrophosphatase: ISX51_08780; UTP pyrophosphatase: ISX51_14235.
  UTP => dUTP. UTP + Formate <=> dUTP + CO2 + H2O (R11635, EC 1.1.98.6). Catalysed by ribonucleoside-triphosphate reductase (formate): nrdD (ISX51_18650).
  CTP => CMP. CTP + H2O <=> CMP + Diphosphate (R00515, EC 3.6.1.9, 3.6.1.-). Catalysed by nucleoside triphosphate diphosphatase: mazG; nucleoside triphosphate pyrophosphatase: ISX51_08780.
  CMP => Cytosine. CMP + H2O <=> Cytosine + D-Ribose 5-phosphate (R00510, EC 3.2.2.10). Catalysed by pyrimidine/purine-5'-nucleotide nucleosidase: ppnN.
  Cytosine => Uracil. Cytosine + H2O <=> Uracil + Ammonia (R00974, EC 3.5.4.1). Catalysed by cytosine/creatinine deaminase: ISX51_20900.
  Cytosine <=> Cytidine. Cytidine + Orthophosphate <=> Cytosine + alpha-D-Ribose 1-phosphate (R02296, EC 2.4.2.2). Catalysed by purine/pyrimidine-nucleoside phosphorylase: ISX51_23435.
  Cytidine => CMP. ATP + Cytidine <=> ADP + CMP (R00513, EC 2.7.1.48). Catalysed by uridine kinase: udk.
  CMP => Cytidine. CMP + H2O <=> Cytidine + Orthophosphate (R00511, EC 3.1.3.5, 3.1.3.-). Catalysed by 5'-nucleotidase: ISX51_19160; 5'/3'-nucleotidase: surE; pyrimidine 5'-nucleotidase: yjjG; 5'-nucleotidase / UDP-sugar diphosphatase: ushA.
  Cytidine => CMP. UTP + Cytidine <=> UDP + CMP (R00516). Catalysed by uridine kinase: udk.
  CMP <=> CDP. ATP + CMP <=> ADP + CDP (R00512, EC 2.7.4.25). Catalysed by CMP/dCMP kinase: cmk (ISX51_12405).
  dCMP => dUMP. dCMP + H2O <=> dUMP + Ammonia (R01663, EC 3.5.4.12). Catalysed by dCMP deaminase: ISX51_17180.
  dCMP => Deoxycytidine. dCMP + H2O <=> Deoxycytidine + Orthophosphate (R01664, EC 3.1.3.5, 3.1.3.89, 3.1.3.-). Catalysed by 5'-nucleotidase: ISX51_19160; 5'/3'-nucleotidase: surE; 5'-deoxynucleotidase: yfbR; pyrimidine 5'-nucleotidase: yjjG; 5'-nucleotidase / UDP-sugar diphosphatase: ushA.
  dCMP <=> dCDP. ATP + dCMP <=> ADP + dCDP (R01665, EC 2.7.4.25). Catalysed by CMP/dCMP kinase: cmk.
  2'-Deoxy-5-hydroxymethylcytidine-5'-diphosphate => 2'-Deoxy-5-hydroxymethylcytidine-5'-triphosphate. 2'-Deoxy-5-hydroxymethylcytidine-5'-diphosphate + ATP <=> 2'-Deoxy-5-hydroxymethylcytidine-5'-triphosphate + ADP (R00139, EC 2.7.4.6). Catalysed by nucleoside-diphosphate kinase: ndk.
  Deoxycytidine => Deoxyuridine. Deoxycytidine + H2O <=> Deoxyuridine + Ammonia (R02485, EC 3.5.4.5). Catalysed by cytidine deaminase: cdd (ISX51_13970).
  Cytidine => CMP. GTP + Cytidine <=> GDP + CMP (R00517, EC 2.7.1.48). Catalysed by uridine kinase: udk.
  Cytidine => CMP. dATP + Cytidine <=> dADP + CMP (R01548). Catalysed by uridine kinase: udk.
  Cytidine => Uridine. Cytidine + H2O <=> Uridine + Ammonia (R01878, EC 3.5.4.5). Catalysed by cytidine deaminase: cdd.
  Cytidine => CMP. dGTP + Cytidine <=> dGDP + CMP (R02091). Catalysed by uridine kinase: udk.
  Cytidine => CMP. dCTP + Cytidine <=> dCDP + CMP (R02371). Catalysed by uridine kinase: udk.
  Cytidine => CMP. dUTP + Cytidine <=> dUDP + CMP (R02372). Catalysed by uridine kinase: udk.
  CTP => dCTP. CTP + Formate <=> dCTP + CO2 + H2O (R11636, EC 1.1.98.6). Catalysed by ribonucleoside-triphosphate reductase (formate): nrdD.
  5-Methylcytosine => Thymine. 5-Methylcytosine + H2O <=> Thymine + Ammonia (R01411, EC 3.5.4.1). Catalysed by cytosine/creatinine deaminase: ISX51_20900.
  2',3'-Cyclic UMP => 3'-UMP. 2',3'-Cyclic UMP + H2O <=> 3'-UMP (R03538, EC 3.1.4.16). Catalysed by 2',3'-cyclic-nucleotide 2'-phosphodiesterase / 3'-nucleotidase: ISX51_02215, ISX51_16580.
  3'-UMP => Uridine. 3'-UMP + H2O <=> Uridine + Orthophosphate (R01877, EC 3.1.3.6). Catalysed by 2',3'-cyclic-nucleotide 2'-phosphodiesterase / 3'-nucleotidase: ISX51_02215, ISX51_16580; 5'/3'-nucleotidase: surE.
  2',3'-Cyclic CMP => 3'-CMP. 2',3'-Cyclic CMP + H2O <=> 3'-CMP (R03929, EC 3.1.4.16). Catalysed by 2',3'-cyclic-nucleotide 2'-phosphodiesterase / 3'-nucleotidase: ISX51_02215, ISX51_16580.
  3'-CMP => Cytidine. 3'-CMP + H2O <=> Cytidine + Orthophosphate (R02370, EC 3.1.3.6). Catalysed by 2',3'-cyclic-nucleotide 2'-phosphodiesterase / 3'-nucleotidase: ISX51_02215, ISX51_16580; 5'/3'-nucleotidase: surE.

## Modules complete in this genome
  De novo pyrimidine biosynthesis, glutamine (+ PRPP) => UMP (M00051)
  Pyrimidine ribonucleotide biosynthesis, UMP => UDP/UTP,CDP/CTP (M00052)
  Deoxyribonucleotide biosynthesis, ADP/GDP/CDP/UDP => dATP/dGTP/dCTP/dUTP (M00053)
